Serine biosynthesis in Candidatus Evansia muelleri

Genome GCA_000953435.1 (Gammaproteobacteria); 2 of 4 orthologous groups present.

- SerB, Phosphoserine phosphatase (COG0560; EC 3.1.3.3): CEM_030 (CDZ16302.1, 217 aa)
  (1) O-phospho-L-serine + H2O = L-serine + phosphate. (2) O-phospho-D-serine + H2O = D-serine + phosphate
- GlyA, Glycine/serine hydroxymethyltransferase (COG0112; EC 2.1.2.1): CEM_365 (CDZ16605.1, 420 aa)
  (6R)-5,10-methylene-5,6,7,8-tetrahydrofolate + glycine + H2O = (6S)-5,6,7,8-tetrahydrofolate + L-serine
Not found in this genome: SerA (COG0111), SerC (COG1932)
